# Chloroalkane and chloroalkene degradation - Desulfobacca acetoxidans
KEGG pathway dao00625
Organism: Desulfobacca acetoxidans (Prokaryotes > Bacteria > Thermodesulfobacteriota > Desulfobacca)
Derived from the reference map by orthology, which does not show that the pathway is active here.
Only part of this genome's gene assignments is listed here.
Class: Metabolism > Xenobiotics biodegradation and metabolism

Reactions:
- trans-3-Chloro-2-propene-1-ol => trans-3-Chloroallyl aldehyde. trans-3-Chloro-2-propene-1-ol + NAD+ <=> trans-3-Chloroallyl aldehyde + NADH + H+ (R05233, EC 1.1.1.1). Catalysed by alcohol dehydrogenase, propanol-preferring: Desac_2441.
- cis-3-Chloro-2-propene-1-ol => cis-3-Chloroallyl aldehyde. cis-3-Chloro-2-propene-1-ol + NAD+ <=> cis-3-Chloroallyl aldehyde + NADH + H+ (R05234, EC 1.1.1.1). Catalysed by alcohol dehydrogenase, propanol-preferring: Desac_2441.
- Acetylene => Ethylene. Acetylene + Reduced ferredoxin + 2 H+ + ATP + H2O <=> Ethylene + Oxidized ferredoxin + ADP + Orthophosphate (R05496, EC 1.18.6.1). Catalysed by nitrogenase molybdenum-iron protein alpha chain: Desac_0353; nitrogenase iron protein NifH: Desac_0350; nitrogenase molybdenum-iron protein beta chain: Desac_0354.
